Dimethylallyl diphosphate biosynthesis in Acetivibrio straminisolvens JCM 21531

Class: Isoprenoid biosynthesis. Proteins placed by automatic annotation (unreviewed entries).

Sub-pathway: dimethylallyl diphosphate from (2E)-4-hydroxy-3-methylbutenyl diphosphate
Step 1 of 1: 4-hydroxy-3-methylbut-2-enyl diphosphate reductase (EC 1.17.7.4). Genes: ispH (JCM21531_2525, W4V882)
  isopentenyl diphosphate + 2 oxidized [2Fe-2S]-[ferredoxin] + H2O = (2E)-4-hydroxy-3-methylbut-2-enyl diphosphate + 2 reduced [2Fe-2S]-[ferredoxin] + 2 H(+) [RHEA:24488]
  dimethylallyl diphosphate + 2 oxidized [2Fe-2S]-[ferredoxin] + H2O = (2E)-4-hydroxy-3-methylbut-2-enyl diphosphate + 2 reduced [2Fe-2S]-[ferredoxin] + 2 H(+) [RHEA:24825]
